DTMP biosynthesis via salvage pathway in Halomonas caseinilytica

Class: Pyrimidine metabolism. Proteins placed by automatic annotation (unreviewed entries).

Sub-pathway: dTMP from thymine
Step 1 of 2: thymidine phosphorylase (EC 2.4.2.4); pyrimidine-nucleoside phosphorylase (EC 2.4.2.2). Genes: deoA (SAMN05192556_101196, A0A1M6MX17)
  thymidine + phosphate = 2-deoxy-alpha-D-ribose 1-phosphate + thymine [RHEA:16037]
